A KEGG organism pathway
Organism: Jatrophihabitans telluris (Prokaryotes > Bacteria > Actinomycetota > Jatrophihabitans)
Genes are placed on KEGG's reference pathway by orthology. The organism may not use every step.

Reaction sequence 1:
1. GTP => 2,5-Diamino-6-(5-phospho-D-ribosylamino)pyrimidin-4(3H)-one. GTP + 4 H2O <=> Formate + 2,5-Diamino-6-(5-phospho-D-ribosylamino)pyrimidin-4(3H)-one + 2 Orthophosphate (R00425, EC 3.5.4.25). Catalysed by 3,4-dihydroxy 2-butanone 4-phosphate synthase / GTP cyclohydrolase II: M6D93_08740.
2. 2,5-Diamino-6-(5-phospho-D-ribosylamino)pyrimidin-4(3H)-one => 5-Amino-6-(5'-phosphoribosylamino)uracil. 2,5-Diamino-6-(5-phospho-D-ribosylamino)pyrimidin-4(3H)-one + H2O <=> 5-Amino-6-(5'-phosphoribosylamino)uracil + Ammonia (R03459, EC 3.5.4.26). Catalysed by diaminohydroxyphosphoribosylaminopyrimidine deaminase / 5-amino-6-(5-phosphoribosylamino)uracil reductase: ribD (M6D93_08730).
3. 5-Amino-6-(5'-phosphoribosylamino)uracil => 5-Amino-6-(5'-phospho-D-ribitylamino)uracil. 5-Amino-6-(5'-phospho-D-ribitylamino)uracil + NADP+ <=> 5-Amino-6-(5'-phosphoribosylamino)uracil + NADPH + H+ (R03458, EC 1.1.1.193). Catalysed by diaminohydroxyphosphoribosylaminopyrimidine deaminase / 5-amino-6-(5-phosphoribosylamino)uracil reductase: ribD.
4. 5-Amino-6-(5'-phospho-D-ribitylamino)uracil => 5-Amino-6-(1-D-ribitylamino)uracil. 5-Amino-6-(5'-phospho-D-ribitylamino)uracil + H2O <=> 5-Amino-6-(1-D-ribitylamino)uracil + Orthophosphate (R07280, EC 3.1.3.104). Catalysed by FMN hydrolase / 5-amino-6-(5-phospho-D-ribitylamino)uracil phosphatase: M6D93_15140.
5. New starting compound: D-Ribulose 5-phosphate => L-3,4-Dihydroxybutan-2-one 4-phosphate. D-Ribulose 5-phosphate <=> L-3,4-Dihydroxybutan-2-one 4-phosphate + Formate (R07281, EC 4.1.99.12). Catalysed by 3,4-dihydroxy 2-butanone 4-phosphate synthase / GTP cyclohydrolase II: M6D93_08740.
6. 5-Amino-6-(1-D-ribitylamino)uracil + L-3,4-Dihydroxybutan-2-one 4-phosphate => 6,7-Dimethyl-8-(D-ribityl)lumazine. 5-Amino-6-(1-D-ribitylamino)uracil + L-3,4-Dihydroxybutan-2-one 4-phosphate <=> 6,7-Dimethyl-8-(D-ribityl)lumazine + 2 H2O + Orthophosphate (R04457, EC 2.5.1.78). Catalysed by 6,7-dimethyl-8-ribityllumazine synthase: ribH (M6D93_08745).
7. 6,7-Dimethyl-8-(D-ribityl)lumazine => Riboflavin. 2 6,7-Dimethyl-8-(D-ribityl)lumazine <=> Riboflavin + 5-Amino-6-(1-D-ribitylamino)uracil (R00066, EC 2.5.1.9). Catalysed by riboflavin synthase: M6D93_08735.
8. Riboflavin => FMN. ATP + Riboflavin <=> ADP + FMN (R00549, EC 2.7.1.26). Catalysed by riboflavin kinase / FMN adenylyltransferase: M6D93_10720.
9. FMN => FAD. ATP + FMN <=> Diphosphate + FAD (R00161, EC 2.7.7.2). Catalysed by riboflavin kinase / FMN adenylyltransferase: M6D93_10720.

Further reactions:
  FMN => Riboflavin. FMN + H2O <=> Riboflavin + Orthophosphate (R00548, EC 3.1.3.102). Catalysed by FMN hydrolase / 5-amino-6-(5-phospho-D-ribitylamino)uracil phosphatase: M6D93_15140.
  Dimethylallyl phosphate + Reduced FMN => Prenylated FMNH2. Dimethylallyl phosphate + Reduced FMN <=> Prenylated FMNH2 + Orthophosphate (R11225, EC 2.5.1.129). Catalysed by flavin prenyltransferase: M6D93_02550.

Compounds on the reference map, across all species:
FAD; GTP; FMN; D-Ribulose 5-phosphate; Dimethylallyl diphosphate; Riboflavin; Ribitol; Reduced riboflavin; 5-Amino-6-(5'-phosphoribosylamino)uracil; 2,5-Diamino-6-(5-phospho-D-ribosylamino)pyrimidin-4(3H)-one; FADH2; Prenol; Lumichrome; Reduced FMN; Dimethylbenzimidazole; 6,7-Dimethyl-8-(D-ribityl)lumazine; 5-Amino-6-(5'-phospho-D-ribitylamino)uracil; 5-Amino-6-(1-D-ribitylamino)uracil; 7-Hydroxy-6-methyl-8-ribityllumazine; L-3,4-Dihydroxybutan-2-one 4-phosphate; 2-Amino-5-formylamino-6-(5-phospho-D-ribosylamino)pyrimidin-4(3H)-one; 2,5-Diamino-6-(5-phospho-D-ribitylamino)pyrimidin-4(3H)-one; Dimethylallyl phosphate; Prenylated FMNH2

Name of this pathway: Riboflavin metabolism - Jatrophihabitans telluris
KEGG pathway jtl00740
Class: Metabolism > Metabolism of cofactors and vitamins

Modules complete in this genome:
  Riboflavin biosynthesis, plants and bacteria, GTP => riboflavin/FMN/FAD (M00125)

Related pathways:
  Pentose phosphate pathway; Pentose and glucuronate interconversions; Purine metabolism; Porphyrin metabolism; Terpenoid backbone biosynthesis
